Isoleucine, leucine, valine biosynthesis in Flavisolibacter tropicus LCS9

Genome GCF_001644645.1 (Bacteroidota); 10 of 11 orthologous groups present.

- IlvA, Threonine deaminase (COG1171; EC 4.3.1.19): SY85_RS03480 (WP_066401827.1, 418 aa)
  L-threonine = 2-oxobutanoate + NH4(+)
- IlvB, Acetolactate synthase large subunit (COG0028; EC 2.2.1.6): SY85_RS03465 (WP_066401824.1, 581 aa), SY85_RS13480 (WP_158512970.1, 600 aa)
  2 pyruvate + H(+) = (2S)-2-acetolactate + CO2
- IlvH, Acetolactate synthase small subunit (COG0440; EC 2.2.1.6): SY85_RS03470 (WP_066401825.1, 196 aa)
  2 pyruvate + H(+) = (2S)-2-acetolactate + CO2
- IlvC, Ketol-acid reductoisomerase (COG0059; EC 1.1.1.86): SY85_RS03475 (WP_066401826.1, 374 aa)
  (1) (2R)-2,3-dihydroxy-3-methylbutanoate + NADP(+) = (2S)-2-acetolactate + NADPH + H(+). (2) (2R,3R)-2,3-dihydroxy-3-methylpentanoate + NADP(+) = (S)-2-ethyl-2-hydroxy-3-oxobutanoate + NADPH + H(+)
- IlvD, Dihydroxyacid dehydratase (COG0129; EC 4.2.1.9): SY85_RS03460 (WP_226998984.1, 559 aa)
  (2R)-2,3-dihydroxy-3-methylbutanoate = 3-methyl-2-oxobutanoate + H2O
- LeuA, Isopropylmalate synthase (COG0119; EC 2.3.3.13): SY85_RS01835 (WP_066409229.1, 293 aa), SY85_RS03435 (WP_066401818.1, 390 aa)
  3-methyl-2-oxobutanoate + acetyl-CoA + H2O = (2S)-2-isopropylmalate + CoA + H(+)
- LeuC, 3-isopropylmalate dehydratase large subunit (COG0065; EC 4.2.1.33): SY85_RS03440 (WP_193408748.1, 467 aa)
  (2R,3S)-3-isopropylmalate = (2S)-2-isopropylmalate
- LeuD, 3-isopropylmalate dehydratase small subunit (COG0066; EC 4.2.1.33): SY85_RS03445 (WP_066401820.1, 194 aa)
  (2R,3S)-3-isopropylmalate = (2S)-2-isopropylmalate
- IlvE, Branched-chain amino acid aminotransferase (COG0115; EC 2.6.1.42): SY85_RS03455 (WP_066401822.1, 296 aa), SY85_RS06290 (WP_066402525.1, 355 aa), SY85_RS08270 (WP_148661138.1, 271 aa), SY85_RS22185 (WP_066407849.1, 274 aa)
  L-leucine + 2-oxoglutarate = 4-methyl-2-oxopentanoate + L-glutamate
- AspB, Alanine aminotransferase (COG0436; EC 2.6.1.2): SY85_RS03960 (WP_066401905.1, 396 aa), SY85_RS06495 (WP_066402607.1, 383 aa), SY85_RS16050 (WP_250647445.1, 267 aa), SY85_RS17210 (WP_066406109.1, 418 aa), SY85_RS21415 (WP_066407501.1, 409 aa), SY85_RS26085 (WP_250647446.1, 98 aa)
  L-alanine + 2-oxoglutarate = pyruvate + L-glutamate
Not found in this genome: TyrB (COG1448)
